LOC104799123 targets (part 1 of 2)
Tarenaya hassleriana, PlantRegMap

Product: ethylene-responsive transcription factor ERF057
Method: promoter scan with the factor's binding motif, no further support

Genes with the motif in their promoter (2214):
LOC104800053, LOC104799381, LOC104812462, LOC104808567, LOC104819928, LOC104806258, LOC104827599, LOC104821314, LOC104803850, LOC104820265, LOC104813311, LOC104810094, LOC104813851, LOC104806482, LOC104819865, LOC104815024, LOC104825719, LOC104807459, LOC104816314, LOC104817240, LOC104818804, LOC104824282, LOC104803415, LOC104802664, LOC104820998,
LOC104805557, LOC104825194, LOC104819250, LOC104800026, LOC104809639, LOC104812403, LOC104820511, LOC104818374, LOC104802085, LOC104805371, LOC104809922, LOC104814110, LOC104822448, LOC104814364, LOC104822474, LOC104807579, LOC104805865, LOC104820275, LOC104811760, LOC104823257, LOC104825616, LOC104811174, LOC104806058, LOC104806039, LOC104818285,
LOC104814396, LOC104814658, LOC104799464, LOC104806898, LOC104812833, LOC104808676, LOC104813097, LOC104804983, LOC104809292, LOC104804742, LOC104806617, LOC104827002, LOC104807794, LOC104823600, LOC104816182, LOC104799548, LOC104800422, LOC104804640, LOC104804568, LOC104824882, LOC104804504, LOC104818524, LOC104809878, LOC104819151, LOC104816965,
LOC104824502, LOC104825959, LOC104823755, LOC104807248, LOC104820861, LOC104800906, LOC104818547, LOC104824971, LOC104812528, LOC104820232, LOC104827746, LOC104817671, LOC104816407, LOC104823772, LOC104827244, LOC104821315, LOC104822747, LOC104820615, LOC104808203, LOC104804786, LOC104799895, LOC104806002, LOC104811354, LOC104803501, LOC104820325,
LOC104821578, LOC104822152, LOC104823602, LOC104813230, LOC104815866, LOC104809537, LOC104798473, LOC104804883, LOC104820361, LOC104826794, LOC104820769, LOC104808600, LOC104811624, LOC104812918, LOC104813015, LOC104800108, LOC104821381, LOC104812294, LOC104825096, LOC104817118, LOC104802292, LOC104816062, LOC104825969, LOC104809005, LOC104807136,
LOC104827104, LOC104815664, LOC104819322, LOC104821388, LOC104799542, LOC104826209, LOC104819036, LOC104827310, LOC104815942, LOC104824669, LOC104825510, LOC104822773, LOC104803626, LOC104798526, LOC104820024, LOC104803135, LOC104813680, LOC104821870, LOC104826328, LOC104807738, LOC104825008, LOC104816823, LOC104825405, LOC104817480, LOC104807737,
LOC104798911, LOC104823150, LOC104816099, LOC104798871, LOC104818502, LOC104820618, LOC104803553, LOC104818755, LOC104820513, LOC104799941, LOC104810606, LOC104811392, LOC104815183, LOC104821350, LOC104816950, LOC104825338, LOC104804942, LOC104808312, LOC104821931, LOC104798565, LOC104798861, LOC104823362, LOC104798870, LOC104800261, LOC104804928,
LOC104809841, LOC104820169, LOC104804455, LOC104805676, LOC104820247, LOC104813274, LOC104821174, LOC104819224, LOC104826093, LOC104815539, LOC104806730, LOC104823289, LOC104820572, LOC104802148, LOC104819974, LOC104824858, LOC104822237, LOC104818050, LOC104822313, LOC104800575, LOC104816542, LOC104820442, LOC104820791, LOC104809437, LOC104812949,
LOC104809628, LOC104810229, LOC104820748, LOC104806376, LOC104823394, LOC104800132, LOC104807363, LOC104802973, LOC104803861, LOC104815013, LOC104812293, LOC104822519, LOC104807403, LOC104814655, LOC104821351, LOC104800797, LOC104819988, TRNAV-UAC, LOC104799647, LOC104821691, LOC104814021, LOC104811789, LOC104827430, LOC104822680, LOC104811801,
LOC104805081, LOC104805066, LOC104817586, LOC104817835, LOC104813114, LOC104819341, LOC104822803, LOC104806854, LOC104801246, LOC104809850, TRNAP-CGG, LOC104821116, LOC104816528, LOC104811181, LOC104819826, LOC104803986, LOC104819302, LOC104825144, LOC104814856, LOC104806457, LOC104801277, LOC104827402, LOC104825781, LOC104821823, LOC104814415,
LOC104820317, LOC104824672, LOC104810873, LOC104816674, LOC104804659, LOC104825966, LOC104807908, LOC104809130, LOC104822997, LOC104811737, LOC104822098, LOC104823842, LOC104817950, LOC104806020, LOC104809416, LOC104816783, LOC104822814, LOC104805035, LOC104810446, LOC104820521, LOC104799116, LOC104826946, LOC104812146, LOC104822664, LOC104827453,
LOC104808496, LOC104814233, LOC104824671, LOC104800808, LOC104820620, LOC104805008, LOC104815549, LOC104816739, LOC104801102, LOC104819641, LOC104817489, LOC104801124, LOC104818342, LOC104812551, LOC104827426, LOC104800708, LOC104802714, LOC104798446, LOC104815543, LOC104808048, LOC104819945, LOC104817861, LOC104801687, LOC104813814, LOC104811212,
LOC104821577, LOC104820096, LOC104825383, LOC104816390, LOC104813321, LOC104821650, LOC104801824, LOC104818860, LOC104800922, LOC104819285, LOC104814932, LOC104813086, LOC104807837, LOC104802554, LOC104799179, LOC104808925, LOC104799627, LOC104814134, LOC104799711, LOC104814688, LOC104820026, LOC104820911, LOC104804103, LOC104821272, LOC104813057,
TRNAQ-UUG, LOC104823315, LOC104801349, LOC104820110, LOC104824605, LOC104826630, LOC104827710, LOC104812494, LOC104822816, LOC104813336, LOC104803891, LOC104820574, LOC104818950, LOC104806278, LOC104821322, LOC104807847, LOC104800854, LOC104818530, LOC104824485, LOC104820500, LOC104803337, LOC104824245, LOC104824062, LOC104822826, LOC104800539,
LOC104817358, LOC104811245, LOC104811214, LOC104804508, LOC104825328, LOC104811692, LOC104815753, LOC104802559, LOC104826867, LOC104800691, LOC104821362, LOC104805637, LOC104805233, LOC104827098, LOC104803923, LOC104819248, LOC104818963, LOC104801441, LOC104804146, LOC104807361, LOC104811190, LOC104806757, LOC104826466, LOC104815945, TRNAD-GUC,
LOC104813519, LOC104821134, LOC104807895, LOC104809493, LOC104819748, LOC104807740, LOC104815859, LOC104817753, LOC104826151, LOC104805714, LOC104801611, LOC104806404, LOC104816453, LOC104802734, LOC104820891, LOC104824165, LOC104811754, LOC104811628, LOC104810939, LOC104799721, LOC104822191, LOC104823508, LOC104798806, LOC104817405, LOC104804523,
LOC104814894, LOC104825146, LOC104819337, LOC104809471, LOC104810494, LOC104808993, LOC104821113, LOC104815349, LOC104808871, LOC104804660, LOC104821557, LOC104802606, LOC104817822, LOC104806653, LOC104817338, LOC104827689, LOC104825694, LOC104798910, LOC104811203, LOC104810619, LOC104801708, LOC104813361, LOC104814812, LOC104807099, LOC104798567,
LOC104827218, LOC104810580, LOC104812199, LOC104805640, LOC104809395, TRNAT-CGU, LOC104806847, LOC104808225, LOC104825961, LOC104826007, LOC104808049, LOC104806666, LOC104820390, LOC104800047, LOC104810068, LOC104800364, LOC104826718, LOC104808617, LOC104820893, LOC104802306, LOC104806491, LOC104802132, LOC104811298, LOC104807274, LOC104799125,
LOC104824312, LOC104807098, LOC104802712, LOC104827676, LOC104811299, LOC104804538, LOC104799958, LOC104820813, LOC104809476, LOC104818042, LOC104812875, LOC104803896, LOC104813308, LOC104817491, LOC104804621, LOC104801653, LOC104821881, LOC104812426, LOC104800630, LOC104815853, LOC104812358, LOC104821246, LOC104802820, LOC104824164, LOC104816364,
LOC104810207, LOC104808314, LOC104806088, LOC104812869, LOC104809956, LOC104817720, LOC104810797, LOC104826056, LOC104822984, LOC104820761, LOC104820589, LOC104818852, LOC104802568, LOC104804967, LOC104810577, LOC104806101, LOC104813088, LOC104826111, LOC104805555, LOC104818616, LOC104827193, LOC104825410, LOC104810882, LOC104804087, LOC104805112,
LOC104824173, LOC104807263, LOC104809890, LOC104826392, LOC104822986, LOC104810828, LOC104825129, LOC104803093, LOC104826332, LOC104799069, LOC104807777, LOC104804430, LOC104816903, LOC104821562, LOC104799460, LOC104823202, LOC104810832, LOC104813268, LOC104815774, LOC104807382, LOC104802837, LOC104798837, LOC104822438, LOC104805631, LOC104801523,
LOC104802097, LOC104809769, LOC104806014, LOC104826109, LOC104814697, LOC104813642, LOC104815582, LOC104826175, LOC104817556, LOC104813834, LOC104824784, LOC104822674, LOC104811089, LOC104824511, LOC104817102, LOC104827251, LOC104820199, LOC104817614, LOC104816269, LOC104800852, LOC104817371, LOC104803288, LOC104809818, LOC104820684, LOC104826331,
LOC104820083, LOC104825643, LOC104815779, LOC104825739, LOC104818129, LOC104801862, LOC104802735, LOC104809940, LOC104818397, LOC104816385, LOC104801748, LOC104799777, LOC104802216, LOC104827145, LOC104823056, LOC104819907, LOC104818413, LOC104799532, LOC104827015, LOC104812824, LOC104803059, LOC104814945, LOC104807611, LOC104825620, LOC104802891,
LOC104820852, LOC104823354, LOC104823032, LOC104827071, LOC104818766, LOC104808294, LOC104811834, LOC104802642, LOC104812422, LOC104818494, LOC104814817, LOC104804963, LOC104806332, LOC104819390, LOC104812303, LOC104816576, LOC104815687, LOC104822989, LOC104807591, LOC104801152, LOC104803826, LOC104815409, LOC104814493, LOC104805997, LOC104812043,
LOC104807128, LOC104811098, LOC104827144, LOC104800557, LOC104820446, LOC104817127, LOC104800627, LOC104805314, LOC104804674, LOC104806410, LOC104811222, LOC104807432, LOC104826495, LOC104799559, LOC104799380, LOC104818551, LOC104825449, LOC104809760, LOC104808683, LOC104800376, LOC104821913, LOC104802209, LOC104813262, LOC104798961, LOC104805134,
LOC104808411, LOC104803186, LOC104816993, LOC104805624, LOC104804524, LOC104821307, LOC104809821, LOC104815477, LOC104799764, LOC104803050, LOC104800474, LOC104808421, LOC104821139, LOC104826779, LOC104820969, LOC104806372, LOC104798536, LOC104808899, LOC104801180, LOC104823736, LOC104815541, LOC104806055, LOC104817810, LOC104803189, LOC104804784,
LOC104817206, LOC104809444, LOC104822928, LOC104813597, LOC104810330, LOC104809569, LOC104801043, LOC104819180, LOC104799049, LOC104801197, LOC104806276, LOC104814711, LOC104819327, LOC104821955, LOC104801934, LOC104821811, LOC104811307, LOC104808917, LOC104808974, LOC104825098, LOC104818331, LOC104815461, LOC104815419, LOC104826442, LOC104808315,
LOC104805592, LOC104826596, LOC104800771, LOC104814106, LOC104818917, LOC104800992, LOC104809141, LOC104823371, LOC104820599, LOC104810723, LOC104801332, LOC104799907, LOC104815890, LOC104823654, LOC104802577, LOC104810376, LOC104816327, LOC104816811, LOC104814751, LOC104811460, LOC104814206, LOC104819092, LOC104801999, LOC104826945, LOC104821607,
LOC104807987, LOC104809988, LOC104815190, LOC104800388, LOC104814000, LOC104820651, LOC104813946, LOC104806233, LOC104816667, LOC104802748, LOC104799164, LOC104811954, LOC104799196, LOC104806643, LOC104804639, LOC104826108, LOC104826575, LOC104808849, LOC104802993, LOC104826959, LOC104812204, LOC104823110, LOC104820859, LOC104809157, LOC104805159,
LOC104802550, LOC104820248, LOC104802960, LOC104810610, LOC104822219, LOC104799263, LOC104816829, LOC104815295, LOC104803963, LOC104807106, LOC104826266, LOC104818825, LOC104808590, LOC104822304, LOC104798941, LOC104814417, LOC104811641, LOC104806201, LOC104817267, LOC104804044, LOC104803889, LOC104802830, LOC104825656, LOC104823248, LOC104825080,
LOC104812169, LOC104809738, LOC104811522, LOC104805324, LOC104817373, LOC104818625, LOC104821013, LOC104798566, LOC104822594, LOC104817493, LOC104801343, LOC104816180, LOC104810812, LOC104827407, LOC104800276, LOC104806371, LOC104819319, LOC104809417, LOC104816619, LOC104815571, LOC104799700, LOC104802716, LOC104811516, LOC104818841, LOC104805889,
LOC104822494, LOC104815655, LOC104822821, LOC104826287, LOC104821506, LOC104798949, LOC104811330, LOC104813947, LOC104805240, LOC104802925, LOC104809541, LOC104808069, LOC104819473, LOC104819909, LOC104814052, LOC104810198, LOC104803905, LOC104812562, LOC104807781, LOC104803792, LOC104824886, LOC104807289, LOC104818703, LOC104809767, LOC104825877,
LOC104826162, LOC104821662, LOC104818031, LOC104821784, LOC104827083, LOC104802867, LOC104810649, LOC104811513, LOC104818528, LOC104798687, LOC104808744, LOC104822873, LOC104819505, LOC104827477, LOC104820568, LOC104822905, LOC104799467, LOC104822418, LOC104817949, LOC104820562, LOC104815736, LOC104821299, LOC104822334, LOC104806478, LOC104817555,
LOC104825174, LOC104800582, LOC104824151, LOC104816043, LOC104825535, LOC104810851, LOC104825258, LOC104814340, LOC104822585, LOC104825889, LOC104820590, LOC104824078, LOC104821723, LOC104809323, LOC104800343, LOC104800610, LOC104814534, LOC104801442, LOC104799815, LOC104798836, LOC104818438, LOC104804954, LOC104820360, LOC104804544, LOC104804405,
LOC104812499, LOC104826671, LOC104800843, LOC104824191, LOC104823663, LOC104814390, LOC104827749, LOC104801208, LOC104799813, LOC104821198, LOC104817517, LOC104801355, LOC104808982, LOC104814127, LOC104813246, LOC104798624, LOC104815152, LOC104802684, LOC104808471, LOC104805721, LOC104809135, LOC104805873, LOC104827096, LOC104806884, LOC104802019,
LOC104826793, LOC104801263, LOC104804787, LOC104811695, LOC104817596, LOC104826870, LOC104810770, LOC104823283, LOC104825399, LOC104827485, LOC104810489, LOC104826200, LOC104798469, LOC104817340, LOC104804727, LOC104827215, LOC104807798, LOC104827680, LOC104800270, LOC104803725, LOC104827055, LOC104822929, LOC104808760, LOC104808994, LOC104802083,
LOC104807030, LOC104826766, LOC104809169, LOC104815598, LOC104812495, LOC104805532, LOC104825333, LOC104822942, LOC104798668, LOC104814957, LOC104808063, LOC104804515, LOC104825815, LOC104807206, LOC104813436, LOC104813000, LOC104807586, LOC104826984, LOC104827406, LOC104803224, LOC104824755, LOC104824663, LOC104810256, LOC104817791, LOC104810889,
LOC104811836, LOC104821438, LOC104804817, LOC104805142, LOC104820990, LOC104806274, LOC104805792, LOC104812356, LOC104819422, LOC104822614, LOC104801020, LOC104812711, LOC104804681, LOC104817439, LOC104816975, LOC104803217, LOC104811885, LOC104805135, LOC104812529, LOC104809280, LOC104818887, LOC104817253, LOC104812545, LOC104815930, LOC104800328,
LOC104800187, LOC104814969, LOC104811134, LOC104809029, LOC104803427, LOC104814747, LOC104801929, LOC104812172, LOC104809176, LOC104815645, LOC104822906, LOC104805593, LOC104820153, LOC104824682, LOC104817335, LOC104822419, LOC104819085, LOC104815972, LOC104808882, LOC104824219, LOC104810594, LOC104824885, LOC104824541, LOC104820662, LOC104812246,
LOC104823069, LOC104800940, LOC104809302, LOC104803237, LOC104801129, LOC104809392, LOC104799862, LOC104800247, LOC104809330, LOC104818389, LOC104813351, LOC104819432, LOC104826574, LOC104815186, LOC104810870, LOC104809727, LOC104808675, LOC104800580, LOC104826795, LOC104800003, LOC104810732, LOC104804275, LOC104820439, LOC104820013, LOC104815887,
LOC104802387, LOC104819375, LOC104807800, LOC104818648, LOC104804121, LOC104817843, LOC104802952, LOC104819879, LOC104799320, LOC104804949, LOC104815898, LOC104798669, LOC104804058, LOC104814620, LOC104802895, LOC104802972, LOC104826343, LOC104808321, LOC104806882, LOC104819326, LOC104803693, LOC104821950, LOC104809127, LOC104824580, LOC104807500,
LOC104802478, LOC104815840, LOC104805007, LOC104823423, LOC104815756, LOC104821590, LOC104808324, LOC104818268, LOC104823242, LOC104801100, LOC104813041, LOC104826435, LOC104811734, LOC104820626, LOC104815600, LOC104811607, LOC104825640, LOC104820165, LOC104806883, LOC104804636, LOC104815392, LOC104814123, LOC104810226, LOC104803984, LOC104801904,
LOC104814462, LOC104820857, LOC104822189, LOC104808686, LOC104802865, LOC104800981, LOC104799158, LOC104810199, LOC104801217, LOC104818964, LOC104808081, LOC104813208, LOC104815005, LOC104818515, LOC104805806, LOC104814645, LOC104823025, LOC104815360, LOC104809003, LOC104821795, LOC104824586, LOC104813048, LOC104827162, LOC104799237, LOC104821341,
LOC104799576, LOC104827730, LOC104814916, LOC104823432, LOC104827390, LOC104825868, LOC104810826, LOC104812716, LOC104819377, LOC104807835, LOC104806119, LOC104826359, LOC104824189, LOC104816972, LOC104818068, LOC104810890, LOC104816501, LOC104817428, LOC104803835, LOC104805893, LOC104814574, LOC104811557, LOC104826621, LOC104822514, LOC104815824,
LOC104807906, LOC104826663, LOC104799981, LOC104800968, LOC104815042, LOC104804896, LOC104805130, LOC104811211, LOC104822636, LOC104800957, LOC104817826, LOC104811445, LOC104816176, LOC104811013, LOC104804052, LOC104810481, LOC104809225, LOC104800193, LOC104815204, LOC104802176, LOC104822015, LOC104818222, LOC104809491, LOC104807664, LOC104804476
